MapMan bin: Protein modification > phosphorylation > protein serine/threonine phosphatase superfamily > PPP Fe-Zn-dependent phosphatase families > PP4-class phosphatase complex > regulatory component PP4R2L
Species: Tarenaya hassleriana
Database: MapMan bin assignment (PLAZA 5.0)
Identifier: 18.4.25.1.3.2
Parent bin: Protein modification > phosphorylation > protein serine/threonine phosphatase superfamily > PPP Fe-Zn-dependent phosphatase families > PP4-class phosphatase complex

Genes assigned to this bin (1):
- THA.LOC104820876
